Pathway: Methane metabolism - Nitrosopumilus ureiphilus
KEGG pathway nue00680
Organism: Nitrosopumilus ureiphilus (Prokaryotes > Archaea > Nitrososphaerota > Nitrosopumilus)
Projected from a reference pathway through KEGG orthologs, so not all of it need apply to this organism.
Class: Metabolism > Energy metabolism

Methane is metabolized principally by methanotrophs and methanogens in the global carbon cycle. Methanotrophs consume methane as the only source of carbon, while methanogens produce methane as a metabolic byproduct. Methylotrophs, which are microorganisms that can obtain energy for growth by oxidizing one-carbon compounds, such as methanol and methane, are situated between methanotrophs and methanogens. Methanogens can obtain energy for growth by converting a limited number of substrates to methane under anaerobic conditions. Three types of methanogenic pathways are known: CO2 to methane, methanol to methane, and acetate to methane. Methanogens use 2-mercaptoethanesulfonate (CoM; coenzyme M) as the terminal methyl carrier in methanogenesis and have four enzymes for CoM biosynthesis. Coenzyme B-Coenzyme M heterodisulfide reductase (Hdr), requiring for the final reaction steps of methanogenic pathway, is divided into two types: cytoplasmic HdrABC in most methanogens and membrane-bound HdrED in Methanosarcina species. In methanotrophs and methyltrophs methane is oxidized to form formaldehyde, which is at the diverging point for further oxidation to CO2 for energy source and assimilation for biosynthesis. There are three pathways that convert formaldehyde to C2 or C3 compounds: serine pathway, ribulose monophosphate pathway, and xylulose monophosphate pathway. The first two pathways are found in prokaryotes and the third is found in yeast. As a special case of methylotrophs, various amines can be used as carbon sources in trimethylamine metabolism.

F420 biosynthesis, archaea (module M00378, complete in this genome)
1) 5-Amino-6-(1-D-ribitylamino)uracil => 5-Amino-5-(4-hydroxybenzyl)-6-(D-ribitylimino)-5,6-dihydrouracil. 5-Amino-6-(1-D-ribitylamino)uracil + L-Tyrosine + S-Adenosyl-L-methionine <=> 5-Amino-5-(4-hydroxybenzyl)-6-(D-ribitylimino)-5,6-dihydrouracil + Iminoglycine + L-Methionine + 5'-Deoxyadenosine (R12161, EC 2.5.1.147). Catalysed by 5-amino-6-(D-ribitylamino)uracil---L-tyrosine 4-hydroxyphenyl transferase: cofH (C5F50_04480).
2) 5-Amino-5-(4-hydroxybenzyl)-6-(D-ribitylimino)-5,6-dihydrouracil => 7,8-Didemethyl-8-hydroxy-5-deazariboflavin. 5-Amino-5-(4-hydroxybenzyl)-6-(D-ribitylimino)-5,6-dihydrouracil + S-Adenosyl-L-methionine <=> 7,8-Didemethyl-8-hydroxy-5-deazariboflavin + Ammonia + L-Methionine + 5'-Deoxyadenosine (R12162, EC 4.3.1.32). Catalysed by 7,8-didemethyl-8-hydroxy-5-deazariboflavin synthase: C5F50_04485.
3) New starting compound: (2S)-2-Phospholactate => (2S)-Lactyl-2-diphospho-5'-guanosine. (2S)-2-Phospholactate + GTP <=> (2S)-Lactyl-2-diphospho-5'-guanosine + Diphosphate (R09397, EC 2.7.7.68). Catalysed by 2-phospho-L-lactate/phosphoenolpyruvate guanylyltransferase: cofC (C5F50_04630).
4) (2S)-Lactyl-2-diphospho-5'-guanosine + 7,8-Didemethyl-8-hydroxy-5-deazariboflavin => Coenzyme F420-0. 7,8-Didemethyl-8-hydroxy-5-deazariboflavin + (2S)-Lactyl-2-diphospho-5'-guanosine <=> Coenzyme F420-0 + GMP (R09398, EC 2.7.8.28). Catalysed by LPPG:FO 2-phospho-L-lactate transferase: C5F50_04635.
5) Coenzyme F420-0 => Coenzyme F420-1. Coenzyme F420-0 + GTP + L-Glutamate <=> Coenzyme F420-1 + GDP + Orthophosphate (R09399, EC 6.3.2.31). Catalysed by coenzyme F420-0:L-glutamate ligase / coenzyme F420-1:gamma-L-glutamate ligase: cofE (C5F50_04820).
6) Coenzyme F420-1 => Coenzyme F420. Coenzyme F420-1 + GTP + L-Glutamate <=> Coenzyme F420 + GDP + Orthophosphate (R09400, EC 6.3.2.34). Catalysed by coenzyme F420-0:L-glutamate ligase / coenzyme F420-1:gamma-L-glutamate ligase: cofE.

Serine biosynthesis, glycerate-3P => serine (module M00020, partly present)
1) 3-Phospho-D-glycerate => 3-Phosphonooxypyruvate. 3-Phospho-D-glycerate + NAD+ <=> 3-Phosphonooxypyruvate + NADH + H+ (R01513, EC 1.1.1.95). Catalysed by D-3-phosphoglycerate dehydrogenase / 2-oxoglutarate reductase: C5F50_09615.
2) 3-Phosphonooxypyruvate => O-Phospho-L-serine. Reaction R04173. No gene is listed for this step.
3) O-Phospho-L-serine => L-Serine. O-Phospho-L-serine + H2O <=> L-Serine + Orthophosphate (R00582, EC 3.1.3.3). Catalysed by phosphoserine phosphatase: serB (C5F50_04815).

Further reactions
* Glycine => L-Serine. 5,10-Methylenetetrahydrofolate + Glycine + H2O <=> Tetrahydrofolate + L-Serine (R00945, EC 2.1.2.1). Catalysed by glycine hydroxymethyltransferase: C5F50_12605.
* D-Glycerate => 2-Phospho-D-glycerate. D-Glycerate + ATP <=> 2-Phospho-D-glycerate + ADP (R08572, EC 2.7.1.165). Catalysed by glycerate 2-kinase: C5F50_08700.
* 2-Phospho-D-glycerate <=> Phosphoenolpyruvate. 2-Phospho-D-glycerate <=> Phosphoenolpyruvate + H2O (R00658, EC 4.2.1.11). Catalysed by enolase 1/2/3: C5F50_02295.
* Oxaloacetate => (S)-Malate. (S)-Malate + NAD+ <=> Oxaloacetate + NADH + H+ (R00342, EC 1.1.1.37). Catalysed by malate dehydrogenase: C5F50_02405, C5F50_04880.
* 5-Methyl-5,6,7,8-tetrahydromethanopterin + Coenzyme M <=> 2-(Methylthio)ethanesulfonate. 5-Methyl-5,6,7,8-tetrahydromethanopterin + Coenzyme M + 2 Sodium cation(side 1) <=> 5,6,7,8-Tetrahydromethanopterin + 2-(Methylthio)ethanesulfonate + 2 Sodium cation(side 2) (R04347, EC 7.2.1.4). Catalysed by tetrahydromethanopterin S-methyltransferase subunit A: C5F50_12355.
* Acetate <=> Acetyl-CoA. ATP + Acetate + CoA <=> AMP + Diphosphate + Acetyl-CoA (R00235, EC 6.2.1.1). Catalysed by acetyl-CoA synthetase: acs (C5F50_05240), C5F50_06430.
* (2R)-3-Sulfolactate => 3-Sulfopyruvate. (2R)-3-Sulfolactate + NAD+ <=> 3-Sulfopyruvate + NADH + H+ (R07136, EC 1.1.1.37). Catalysed by malate dehydrogenase: C5F50_02405, C5F50_04880.
* Glycerone phosphate <=> D-Fructose 1,6-bisphosphate. D-Fructose 1,6-bisphosphate <=> Glycerone phosphate + D-Glyceraldehyde 3-phosphate (R01068, EC 4.1.2.13). Catalysed by fructose 1,6-bisphosphate aldolase/phosphatase: C5F50_07960; fructose-bisphosphate aldolase / 2-amino-3,7-dideoxy-D-threo-hept-6-ulosonate synthase: C5F50_04220.
* D-Fructose 1,6-bisphosphate => D-Fructose 6-phosphate. D-Fructose 1,6-bisphosphate + H2O <=> D-Fructose 6-phosphate + Orthophosphate (R00762, EC 3.1.3.11). Catalysed by fructose 1,6-bisphosphate aldolase/phosphatase: C5F50_07960.
* Methane => Methanol. Methane + Hydroquinone + Oxygen <=> Methanol + Quinone + H2O (R09518, EC 1.14.18.3). Catalysed by methane/ammonia monooxygenase subunit B: C5F50_11100; methane/ammonia monooxygenase subunit C: C5F50_08965, C5F50_11095.
* L-Serine => 5,10-Methylenetetrahydromethanopterin. L-Serine + 5,6,7,8-Tetrahydromethanopterin <=> 5,10-Methylenetetrahydromethanopterin + Glycine + H2O (R09099, EC 2.1.2.1). Catalysed by glycine hydroxymethyltransferase: C5F50_12605.
* 2-Phospho-D-glycerate <=> 3-Phospho-D-glycerate (R01518, EC 5.4.2.11, 5.4.2.12). Catalysed by 2,3-bisphosphoglycerate-dependent phosphoglycerate mutase: C5F50_01025; 2,3-bisphosphoglycerate-independent phosphoglycerate mutase: C5F50_04130.
* Phosphoenolpyruvate => Enolpyruvoyl-2-diphospho-5'-guanosine. Phosphoenolpyruvate + GTP <=> Enolpyruvoyl-2-diphospho-5'-guanosine + Diphosphate (R12646, EC 2.7.7.105). Catalysed by 2-phospho-L-lactate/phosphoenolpyruvate guanylyltransferase: cofC.
* Enolpyruvoyl-2-diphospho-5'-guanosine + 7,8-Didemethyl-8-hydroxy-5-deazariboflavin => Dehydro coenzyme F420-0. Enolpyruvoyl-2-diphospho-5'-guanosine + 7,8-Didemethyl-8-hydroxy-5-deazariboflavin <=> GMP + Dehydro coenzyme F420-0 (R12648, EC 2.7.8.28). Catalysed by LPPG:FO 2-phospho-L-lactate transferase: C5F50_04635.
* Links Coenzyme M + 5-Methyl-H4SPT and 2-(Methylthio)ethanesulfonate + Tetrahydrosarcinapterin. 5-Methyl-H4SPT + Coenzyme M + 2 Sodium cation(side 1) <=> Tetrahydrosarcinapterin + 2-(Methylthio)ethanesulfonate + 2 Sodium cation(side 2) (R12291, EC 7.2.1.4). Catalysed by tetrahydromethanopterin S-methyltransferase subunit A: C5F50_12355.
* Methylamine => N-Methyl-L-glutamate. Methylamine + L-Glutamate <=> Ammonia + N-Methyl-L-glutamate (R01586, EC 2.1.1.21). Catalysed by methylamine---glutamate N-methyltransferase subunit C: C5F50_10620.

Compounds on the reference map, across all species
CO2; Pyruvate; Acetyl-CoA; Acetate; Oxaloacetate; Glycine; Glyoxylate; Formate; L-Serine; Formaldehyde; Phosphoenolpyruvate; L-Tyrosine; D-Fructose 6-phosphate; Tetrahydrofolate; Glycerone phosphate; D-Glyceraldehyde 3-phosphate; Methanol; 5,10-Methylenetetrahydrofolate; (S)-Malate; Hydroxypyruvate; Glycerone; 3-Phospho-D-glycerate; D-Ribulose 5-phosphate; Methylamine; Acetyl phosphate; D-Xylulose 5-phosphate; CO; D-Glycerate; 2-Oxoadipate; D-Fructose 1,6-bisphosphate; Tyramine; Dimethylamine; Trimethylamine; Sulfoacetaldehyde; 2-Phospho-D-glycerate; Methanofuran; Coenzyme F420; Formylmethanofuran; O-Phospho-L-serine; S-Formylglutathione; N-Methyl-L-glutamate; Reduced coenzyme F420; Trimethylamine N-oxide; 5,6,7,8-Tetrahydromethanopterin; 5-Formyl-5,6,7,8-tetrahydromethanopterin; Methane; 3-Phosphonooxypyruvate; Coenzyme M; 2-(Methylthio)ethanesulfonate; 5,10-Methenyltetrahydromethanopterin; L-Malyl-CoA; 5,10-Methylenetetrahydromethanopterin; 5-Methyl-5,6,7,8-tetrahydromethanopterin; Coenzyme B; 5-Amino-6-(1-D-ribitylamino)uracil; Coenzyme M 7-mercaptoheptanoylthreonine-phosphate heterodisulfide; 3-Sulfopyruvate; D-arabino-Hex-3-ulose 6-phosphate; (2R)-O-Phospho-3-sulfolactate; (2R)-3-Sulfolactate; S-(Hydroxymethyl)glutathione; (R)-(Homo)2-citrate; 2-Oxopimelate; 2-Oxosuberate; 7-Oxoheptanoic acid; 7-Mercaptoheptanoic acid; 7-Mercaptoheptanoylthreonine; (-)-threo-Iso(homo)2-citrate; (R)-(Homo)3-citrate; (-)-threo-Iso(homo)3-citrate; 5-Methyl-H4SPT; Tetrahydrosarcinapterin; Coenzyme F420-3; Coenzyme F420-1; Coenzyme F420-0; 7,8-Didemethyl-8-hydroxy-5-deazariboflavin; (2S)-Lactyl-2-diphospho-5'-guanosine; (2S)-2-Phospholactate; cis-(Homo)2-aconitate; cis-(Homo)3-aconitate; gamma-Glutamyltyramine; (5-Formylfuran-3-yl)methyl phosphate; [5-(Aminomethyl)furan-3-yl]methyl phosphate; [5-(Aminomethyl)furan-3-yl]methyl diphosphate; (4-{4-[2-(gamma-L-Glutamylamino)ethyl]phenoxymethyl}furan-2-yl)methanamine; 5-Amino-5-(4-hydroxybenzyl)-6-(D-ribitylimino)-5,6-dihydrouracil; Dehydro coenzyme F420-0; Enolpyruvoyl-2-diphospho-5'-guanosine

Modules complete in this genome
* F420 biosynthesis, archaea (M00378)

Related pathways
* Glycolysis / Gluconeogenesis; Pentose phosphate pathway; Glycine, serine and threonine metabolism; Lysine biosynthesis; Glyoxylate and dicarboxylate metabolism; Other carbon fixation pathways; Riboflavin metabolism; Folate biosynthesis; Nitrogen metabolism; Sulfur metabolism
